# Nucleotide metabolism > purines > ribonucleotide (RN) anabolism > bifunctional 5-aminoimidazole-4-carboxamide RN transformylase and IMP cyclohydrolase

Organism: Sorghum bicolor
Source: MapMan bin assignment (PLAZA 5.0)

Genes assigned to this bin (2):
- LOC8071173 (bifunctional purine biosynthesis protein PurH)
- LOC8072340 (bifunctional purine biosynthesis protein PurH)

Identifier: 6.1.1.9
Parent bin: Nucleotide metabolism > purines > ribonucleotide (RN) anabolism
